# Comamonas resistens ZM22

Carbohydrate-active enzymes of this genome, by CAZy family (locus or protein name [GenBank protein]).
Taxonomy ID: 3046670
Lineage: cellular organisms; Bacteria; Pseudomonadati; Pseudomonadota; Betaproteobacteria; Burkholderiales; Comamonadaceae; Comamonas
Glycoside Hydrolases (GH) in 19 proteins; GlycosylTransferases (GT) in 24 proteins; Carbohydrate Esterases (CE) in 4 proteins; Carbohydrate-Binding Modules (CBM) in 5 proteins

GH3 (1): QMY55_05420 (NagZ) [WHS66578.1]
GH8 (1): QMY55_05025 (BcsZ) [WHS66505.1]
GH23 (4): QMY55_04020 [WHS66322.1]; QMY55_06295 [WHS66744.1]; QMY55_21055 [WHS64945.1]; QMY55_15845 [WHS63979.1]
GH23+CBM50 (1): QMY55_15510 [WHS63922.1]
GH24 (1): QMY55_07855 [WHS67019.1]
GH73 (1): QMY55_02205 (FlgJ) [WHS65992.1]
GH102 (1): QMY55_24220 [WHS65525.1]
GH103 (3): QMY55_17125 (MltB) [WHS64213.1]; QMY55_17130 [WHS64214.1]; QMY55_18445 [WHS64459.1]
GH108 (1): QMY55_08665 [WHS67174.1]
GH135 (1): QMY55_18570 [WHS64479.1]
GH166+CE21 (1): QMY55_03670 [WHS66258.1]
GHnc (3): QMY55_22325 [WHS65187.1]; QMY55_12605 [WHS63399.1]; QMY55_08255 (MltG) [WHS67095.1]
GT2 (4): QMY55_20715 (fragment) [WHS64883.1]; QMY55_05000 (BcsA) [WHS66500.1]; QMY55_00515 [WHS65679.1]; QMY55_02140 [WHS65979.1]
GT2+GT2 (1): QMY55_02310 [WHS66011.1]
GT4 (3): QMY55_00535 [WHS65682.1]; QMY55_03695 (PelF) [WHS66263.1]; QMY55_23015 [WHS65314.1]
GT4+GT2 (1): QMY55_20820 (fragment) [WHS64902.1]
GT19 (1): QMY55_15720 (LpxB) [WHS67968.1]
GT25 (1): QMY55_00530 [WHS65681.1]
GT28 (1): QMY55_20290 (MurG) [WHS64803.1]
GT30 (1): QMY55_11750 [WHS67742.1]
GT41 (1): QMY55_02270 [WHS66004.1]
GT51 (4): QMY55_03560 [WHS66237.1]; QMY55_23920 [WHS68042.1]; QMY55_20240 (MtgA) [WHS64793.1]; QMY55_05180 (PbpC) [WHS66533.1]
GT104 (1): QMY55_08710 (EarP) [WHS67183.1]
GT119 (2): QMY55_20215 (RodA) [WHS64788.1]; QMY55_20295 (FtsW) [WHS64804.1]
GTnc (1): QMY55_20805 [WHS64899.1]
CE4 (1): QMY55_18240 (PuuE) [WHS64424.1]
CE11 (1): QMY55_20260 (LpxC) [WHS64797.1]
CEnc+GT2 (1): QMY55_20800 [WHS64898.1]
CBM50 (4): QMY55_16180 [WHS64037.1]; QMY55_04530 [WHS66412.1]; QMY55_24175 [WHS65516.1]; QMY55_20910 (LysM) [WHS64920.1]